Pathway: Glyoxylate and dicarboxylate metabolism - Sporosarcina thermotolerans
KEGG pathway stho00630
Organism: Sporosarcina thermotolerans (Prokaryotes > Bacteria > Bacilli > Sporosarcina)
Projected from a reference pathway through KEGG orthologs, so not all of it need apply to this organism.
Only part of this genome's gene assignments is listed here.
Class: Metabolism > Carbohydrate metabolism

Propanoyl-CoA metabolism, propanoyl-CoA => succinyl-CoA (module M00741, partly present):
(1) Propanoyl-CoA => (S)-Methylmalonyl-CoA. Reaction R01859.
(2) (S)-Methylmalonyl-CoA => (R)-Methylmalonyl-CoA. (R)-Methylmalonyl-CoA <=> (S)-Methylmalonyl-CoA (R02765, EC 5.1.99.1). Catalysed by methylmalonyl-CoA/ethylmalonyl-CoA epimerase: mce (QNH10_14825).
(3) (R)-Methylmalonyl-CoA <=> Succinyl-CoA (R00833, EC 5.4.99.2). Catalysed by methylmalonyl-CoA mutase: QNH10_14860.

Further reactions:
Acetyl-CoA => Acetoacetyl-CoA. 2 Acetyl-CoA <=> CoA + Acetoacetyl-CoA (R00238, EC 2.3.1.9). Catalysed by acetyl-CoA C-acetyltransferase: QNH10_00390, QNH10_01360.
(R)-3-Hydroxybutanoyl-CoA => Crotonoyl-CoA. (R)-3-Hydroxybutanoyl-CoA <=> Crotonoyl-CoA + H2O (R03027, EC 4.2.1.55). Catalysed by 3-hydroxybutyryl-CoA dehydratase: QNH10_09445.
(2S)-Ethylmalonyl-CoA <=> (2R)-Ethylmalonyl-CoA (R09979, EC 5.1.99.1). Catalysed by methylmalonyl-CoA/ethylmalonyl-CoA epimerase: mce.
Hydrogen peroxide => Oxygen. 2 Hydrogen peroxide <=> Oxygen + 2 H2O (R00009, EC 1.11.1.6). Catalysed by catalase: QNH10_16385, QNH10_17915.
Glycine => L-Serine. 5,10-Methylenetetrahydrofolate + Glycine + H2O <=> Tetrahydrofolate + L-Serine (R00945, EC 2.1.2.1). Catalysed by glycine hydroxymethyltransferase: glyA (QNH10_00255).
Glycine => Ammonia. Glycine + Tetrahydrofolate + NAD+ <=> 5,10-Methylenetetrahydrofolate + Ammonia + CO2 + NADH + H+ (R01221, EC 1.4.1.27). Catalysed by glycine cleavage system P protein (glycine dehydrogenase) subunit 1: gcvPA (QNH10_15080); glycine cleavage system P protein (glycine dehydrogenase) subunit 2: gcvPB (QNH10_15075); dihydrolipoyl dehydrogenase: QNH10_13675, lpdA (QNH10_14880); glycine cleavage system T protein (aminomethyltransferase): gcvT (QNH10_15085); glycine cleavage system H protein: gcvH (QNH10_09640).
Acetyl-CoA + Oxaloacetate <=> Citrate. Citrate + CoA <=> Acetyl-CoA + H2O + Oxaloacetate (R00351, EC 2.3.3.1, 2.3.3.5). Catalysed by citrate synthase: QNH10_18105; 2-methylcitrate synthase: citZ (QNH10_16600).
Acetate => Acetyl-CoA. ATP + Acetate + CoA <=> AMP + Diphosphate + Acetyl-CoA (R00235, EC 6.2.1.1). Catalysed by acetyl-CoA synthetase: QNH10_16725, acsA (QNH10_16830).
4-Hydroxy-2-oxoglutarate <=> Pyruvate + Glyoxylate (R00470, EC 4.1.3.42). Catalysed by 2-dehydro-3-deoxyphosphogluconate aldolase / (4S)-4-hydroxy-2-oxoglutarate aldolase: QNH10_19410.

Modules complete in this genome:
Glycine cleavage system (M00621)
